# Pyruvaldehyde Degradation (SMP0087386, PW088405)

Organism: Drosophila melanogaster
Category: Metabolite Pathway / Metabolic
Propagated by homology from SMP0000459

## Description
This Pyruvaldehyde degradation pathway (Methylglyoxal degradation;2-oxopropanal degradation), also known as the glyoxalase system, is probably the most common pathway for the degradation of pyruvaldehyde (methylglyoxal), a potentially toxic metabolite due to its interaction with nucleic acids and other proteins. Pyruvaldehyde is formed in low concentrations by glycolysis, fatty acid metabolism and protein metabolism. Pyruvaldehyde is catalyzed by the glyoxylase system, composed of the enzymes lactoylglutathione lyase (glyoxalase I) and glyoxylase II. Glyoxalase I catalyes the isomerization of the spontaneously formed hemithioacetal adduct between glutathione and pyruvaldehyde into S-lactoylglutathione. S-lactoylglutathione is then catalyzed by glyoxalase II into D-lactic acid and glutathione. D-lactic acid is then catalyzed by an unknown quinol in the membrane to pyruvic acid, which then enters pyruvate metabolism.

## Steps
1. S-Lactoylglutathione <=> Pyruvaldehyde + Glutathione; catalysed by Lactoylglutathione lyase (Glo1); EC 4.4.1.5; in Cytoplasm
2. S-Lactoylglutathione + Water => Glutathione + Hydrogen Ion + D-Lactic acid; catalysed by LD26447p (tzn); EC 3.1.2.6; in Cytosol
3. 2 Ferricytochrome c + D-Lactic acid <=> 2 Ferrocytochrome c + 2 Hydrogen Ion + Pyruvic acid; catalysed by Alkyldihydroxyacetonephosphate synthase (Agps); EC 1.1.2.4; in Mitochondrion

## Proteins
Ferricytochrome c; Ferrocytochrome c; LD26447p (tzn, Q9VPB3); Alkyldihydroxyacetonephosphate synthase (Agps, Q9V778); Glyoxalase 1 (Glo1, A1Z6X6)

## Metabolites
D-Lactic acid; Glutathione; Hydrogen Ion; Pyruvaldehyde; Pyruvic acid; S-Lactoylglutathione; Water

## References
PMID 10731132, PMID 12537568, PMID 12537572, PMID 12537569